Pathway: Fructose and mannose metabolism - Salinimicrobium sp. 3283s
KEGG pathway sazs00051
Organism: Salinimicrobium sp. 3283s (Prokaryotes > Bacteria > Bacteroidota > Salinimicrobium)
Derived from the reference map by orthology, which does not show that the pathway is active here.
Only part of this genome's gene assignments is listed here.
Class: Metabolism > Carbohydrate metabolism

Reactions:
  D-Mannose 6-phosphate <=> D-Mannose 1-phosphate (R01818, EC 5.4.2.8). Catalysed by phosphomannomutase: glmM (VS868_13895).
  GDP-mannose => GDP-4-dehydro-6-deoxy-D-mannose. GDP-mannose <=> GDP-4-dehydro-6-deoxy-D-mannose + H2O (R00888, EC 4.2.1.47). Catalysed by GDPmannose 4,6-dehydratase: gmd (VS868_12510).
  D-Fructose 6-phosphate => D-Fructose 1,6-bisphosphate. ATP + D-Fructose 6-phosphate <=> ADP + D-Fructose 1,6-bisphosphate (R00756, EC 2.7.1.11). Catalysed by 6-phosphofructokinase 1: pfkA (VS868_13470).
  D-Fructose 1,6-bisphosphate => D-Fructose 6-phosphate. D-Fructose 1,6-bisphosphate + H2O <=> D-Fructose 6-phosphate + Orthophosphate (R00762, EC 3.1.3.11). Catalysed by fructose-1,6-bisphosphatase I: fbp (VS868_06000).
  D-Fructose 1,6-bisphosphate <=> D-Glyceraldehyde 3-phosphate. D-Fructose 1,6-bisphosphate <=> Glycerone phosphate + D-Glyceraldehyde 3-phosphate (R01068, EC 4.1.2.13). Catalysed by fructose-bisphosphate aldolase, class II: fbaA (VS868_02510).
  D-Glyceraldehyde 3-phosphate <=> Glycerone phosphate (R01015, EC 5.3.1.1). Catalysed by triosephosphate isomerase (TIM): tpiA (VS868_10540).
  D-Fructose 1-phosphate <=> Glycerone phosphate + D-Glyceraldehyde (R02568, EC 4.1.2.13). Catalysed by fructose-bisphosphate aldolase, class II: fbaA.
  1,4-beta-D-Mannan => D-Mannose. 1,4-beta-D-Mannan + (n-1) H2O <=> n D-Mannose (R01332, EC 3.2.1.78). Catalysed by mannan endo-1,4-beta-mannosidase: VS868_11220.
  alpha-D-Glucose <=> D-Fructose (R00878, EC 5.3.1.5). Catalysed by xylose isomerase: xylA (VS868_03475).
  D-Allose 6-phosphate <=> D-Allulose 6-phosphate (R09030, EC 5.3.1.6). Catalysed by ribose 5-phosphate isomerase B: rpiB (VS868_07135).

Modules complete in this genome:
  GDP-Man biosynthesis, Fru-6P => GDP-Man (M01000)
